Fatty acid beta-oxidation in Corynebacterium urogenitale

Class: Lipid metabolism. Proteins placed by automatic annotation (unreviewed entries).

Member: 3-hydroxyacyl-CoA dehydrogenase (EC 1.1.1.35). Genes: fadJ (CUROG_01125, A0A5J6Z3M1)
  a (3S)-3-hydroxyacyl-CoA + NAD(+) = a 3-oxoacyl-CoA + NADH + H(+) [RHEA:22432]
